ARHGAP1: predicted functional interactions
Reactome functional interaction network. Organism: Homo sapiens.

- ARHGAP1 has a predicted functional interaction (classifier score) with ARHGAP18 (0.95), HSPA1A (0.89), HSPA8 (0.93), RAB4A (0.91), RHOA (0.93), RHOG (0.91), RHOH (0.91), RHOU (0.88), SRC (0.91), SRGAP3 (0.89), STARD13 (0.91).